L-lysine biosynthesis via DAP pathway in Cuspidothrix issatschenkoi CHARLIE-1

Class: Amino-acid biosynthesis. Proteins placed by automatic annotation (unreviewed entries).

Sub-pathway: (S)-tetrahydrodipicolinate from L-aspartate
Step 1 of 4: aspartate kinase (EC 2.7.2.4). Genes: CUN59_03165 (A0A2S6CY18)
  L-aspartate + ATP = 4-phospho-L-aspartate + ADP [RHEA:23776]
Step 2 of 4: aspartate-semialdehyde dehydrogenase (EC 1.2.1.11). Genes: asd (CUN59_16960, A0A2S6CR27)
  L-aspartate 4-semialdehyde + phosphate + NADP(+) = 4-phospho-L-aspartate + NADPH + H(+) [RHEA:24284]
Step 3 of 4: 4-hydroxy-tetrahydrodipicolinate synthase (EC 4.3.3.7). Genes: dapA (CUN59_16965, A0A2S6CQW3)
  L-aspartate 4-semialdehyde + pyruvate = (2S,4S)-4-hydroxy-2,3,4,5-tetrahydrodipicolinate + H2O + H(+) [RHEA:34171]
Step 4 of 4: 4-hydroxy-tetrahydrodipicolinate reductase (EC 1.17.1.8). Genes: dapB (CUN59_04200, A0A2S6CXZ6)
  (S)-2,3,4,5-tetrahydrodipicolinate + NADP(+) + H2O = (2S,4S)-4-hydroxy-2,3,4,5-tetrahydrodipicolinate + NADPH + H(+) [RHEA:35331]
  (S)-2,3,4,5-tetrahydrodipicolinate + NAD(+) + H2O = (2S,4S)-4-hydroxy-2,3,4,5-tetrahydrodipicolinate + NADH + H(+) [RHEA:35323]

Sub-pathway: LL-2,6-diaminopimelate from (S)-tetrahydrodipicolinate (aminotransferase route)
Step 1 of 1: LL-diaminopimelate aminotransferase (EC 2.6.1.83). Genes: dapL (CUN59_16460, A0A2S6CRE3)
  (2S,6S)-2,6-diaminopimelate + 2-oxoglutarate = (S)-2,3,4,5-tetrahydrodipicolinate + L-glutamate + H2O + H(+) [RHEA:23988]

Sub-pathway: DL-2,6-diaminopimelate from LL-2,6-diaminopimelate
Step 1 of 1: diaminopimelate epimerase (EC 5.1.1.7). Genes: dapF (CUN59_01925, A0A2S6CYX1)
  (2S,6S)-2,6-diaminopimelate = meso-2,6-diaminopimelate [RHEA:15393]

Sub-pathway: L-lysine from DL-2,6-diaminopimelate
Step 1 of 1: diaminopimelate decarboxylase (EC 4.1.1.20). Genes: lysA (CUN59_02490, A0A2S6CYT8)
  meso-2,6-diaminopimelate + H(+) = L-lysine + CO2 [RHEA:15101]
